A KEGG organism pathway
Organism: Campylobacter californiensis (Prokaryotes > Bacteria > Campylobacterota > Campylobacter)
The steps and any description are KEGG's general ones. This genome's genes are matched to them by orthology.

Reaction sequence 1 (genes listed for only part of it):
1. Acetyl-CoA + Oxaloacetate <=> Citrate. Citrate + CoA <=> Acetyl-CoA + H2O + Oxaloacetate (R00351, EC 2.3.3.1). Catalysed by citrate synthase: gltA (CCAL_1588).
2. Citrate <=> cis-Aconitate. Citrate <=> cis-Aconitate + H2O (R01325, EC 4.2.1.3). Catalysed by aconitate hydratase 2 / 2-methylisocitrate dehydratase: acnB (CCAL_0767).
3. cis-Aconitate <=> Isocitrate. Isocitrate <=> cis-Aconitate + H2O (R01900, EC 4.2.1.3). Catalysed by aconitate hydratase 2 / 2-methylisocitrate dehydratase: acnB.
4. Isocitrate => Glyoxylate. Reaction R00479. No gene is listed for this step.
5. Acetyl-CoA + Glyoxylate => (S)-Malate. Reaction R00472 or R00473 then R10612. No gene is listed for this step.
6. (S)-Malate <=> Oxaloacetate. (S)-Malate + NAD+ <=> Oxaloacetate + NADH + H+ (R00342, EC 1.1.1.37). Catalysed by malate dehydrogenase: mdh (CCAL_0883).

Further reactions:
Glycolate + Oxygen <=> Glyoxylate + Hydrogen peroxide (R00475, EC 1.1.3.15). Catalysed by glycolate dehydrogenase FAD-linked subunit: CCAL_1143; glycolate dehydrogenase iron-sulfur subunit: CCAL_1306.
Glycine => L-Serine. 5,10-Methylenetetrahydrofolate + Glycine + H2O <=> Tetrahydrofolate + L-Serine (R00945, EC 2.1.2.1). Catalysed by glycine hydroxymethyltransferase: glyA (CCAL_0416).
Formate <=> CO2. Formate + NAD+ <=> H+ + CO2 + NADH (R00519, EC 1.17.1.9). Catalysed by formate dehydrogenase major subunit: fdhA (CCAL_1552), fdhF (CCAL_1577); formate dehydrogenase iron-sulfur subunit: fdhB (CCAL_1551), fdhG (CCAL_1576); formate dehydrogenase subunit gamma: CCAL_1498, fdhC (CCAL_1550).
Glycolate => Glyoxylate. Glycolate + Acceptor <=> Glyoxylate + Reduced acceptor (R00476, EC 1.1.99.14). Catalysed by glycolate dehydrogenase FAD-linked subunit: CCAL_1143; glycolate dehydrogenase iron-sulfur subunit: CCAL_1306.
L-Glutamate => L-Glutamine. ATP + L-Glutamate + Ammonia <=> ADP + Orthophosphate + L-Glutamine (R00253, EC 6.3.1.2). Catalysed by glutamine synthetase: glnA (CCAL_1209).
D-Glycerate => 2-Phospho-D-glycerate. D-Glycerate + ATP <=> 2-Phospho-D-glycerate + ADP (R08572, EC 2.7.1.165). Catalysed by glycerate 2-kinase: garK (CCAL_1636).
(R,R)-Tartaric acid <=> Oxaloacetate. (R,R)-Tartaric acid <=> Oxaloacetate + H2O (R00339, EC 4.2.1.32). Catalysed by L(+)-tartrate dehydratase alpha subunit: ttdA (CCAL_0299); L(+)-tartrate dehydratase beta subunit: ttdB (CCAL_0298).
N-Formylderivatives => Formate. 10-Formyltetrahydrofolate + H2O <=> Formate + Tetrahydrofolate (R00944, EC 3.5.1.10). Catalysed by formyltetrahydrofolate deformylase: purU (CCAL_0722).

This pathway is Glyoxylate and dicarboxylate metabolism - Campylobacter californiensis.
KEGG pathway ccaq00630
Class: Metabolism > Carbohydrate metabolism
